Organism: Lacimicrobium alkaliphilum YelD216, genome GCF_001466725.1 (Gammaproteobacteria); 11 of 12 orthologous groups of one pathway present.

- ArgA, N-acetylglutamate synthase (COG1246; EC 2.3.1.1): AT746_RS02205 (WP_062475838.1, 308 aa), AT746_RS08485 (WP_197414348.1, 150 aa), AT746_RS17995 (WP_062483277.1, 659 aa)
- ArgB, N-acetylglutamate kinase (COG0548; EC 2.7.2.8): AT746_RS18010 (WP_062483283.1, 271 aa)
- ArgC, N-acetyl-gamma-glutamylphosphate reductase (COG0002; EC 1.2.1.38): AT746_RS18015 (WP_062483285.1, 339 aa)
- ArgD, Acetylornithine aminotransferase (COG0160; EC 2.6.1.11): AT746_RS00700 (WP_062475013.1, 426 aa), AT746_RS01735 (WP_062475592.1, 767 aa)
- ArgD, Acetylornithine aminotransferase (COG4992; EC 2.6.1.11;EC 2.6.1.17): AT746_RS17865 (WP_062483227.1, 401 aa)
- ArgE, Acetylornithine deacetylase (COG0624; EC 3.5.1.16): AT746_RS10365 (WP_062480028.1, 376 aa), AT746_RS13580 (WP_062481173.1, 391 aa), AT746_RS14820 (WP_062481671.1, 424 aa), AT746_RS18020 (WP_062483287.1, 383 aa)
- CarA, Carbamoylphosphate synthase small subunit (COG0505; EC 6.3.5.5): AT746_RS07855 (WP_062478749.1, 376 aa)
- CarB, Carbamoylphosphate synthase large subunit (COG0458; EC 6.3.5.5): AT746_RS07860 (WP_062478752.1, 1073 aa)
- ArgF, Ornithine carbamoyltransferase (COG0078; EC 2.1.3.3): AT746_RS18005 (WP_062483281.1, 303 aa)
- ArgG, Argininosuccinate synthase (COG0137; EC 6.3.4.5): AT746_RS18000 (WP_062483279.1, 405 aa)
- ArgH, Argininosuccinate lyase (COG0165; EC 4.3.2.1): AT746_RS17995 (WP_062483277.1, 659 aa)
Not found in this genome: ArgJ (COG1364)

Pathway or system: Arginine biosynthesis.
